Homologous recombination - Alteromonas sp. Mac2
KEGG pathway alz03440
Organism: Alteromonas sp. Mac2 (Prokaryotes > Bacteria > other Gammaproteobacteria > Alteromonas)
The steps and any description are KEGG's general ones. This genome's genes are matched to them by orthology.
Class: Genetic Information Processing > Replication and repair

Homologous recombination (HR) is essential for the accurate repair of DNA double-strand breaks (DSBs), potentially lethal lesions. HR takes place in the late S-G2 phase of the cell cycle and involves the generation of a single-stranded region of DNA, followed by strand invasion, formation of a Holliday junction, DNA synthesis using the intact strand as a template, branch migration and resolution. It is investigated that RecA/Rad51 family proteins play a central role. The breast cancer susceptibility protein Brca2 and the RecQ helicase BLM (Bloom syndrome mutated) are tumor suppressors that maintain genome integrity, at least in part, through HR.

Genes
- AV940_03845: single-stranded-DNA-specific exonuclease RecJ [K07462; EC 3.1.-.-]
- AV940_01200: single-stranded DNA-binding protein [K03111]
- AV940_00015: DNA replication protein RecF [K03629]
- AV940_03855: DNA repair protein RecO [K03584]
- recR (AV940_12620): recombination protein RecR [K06187]
- AV940_04620: DNA recombination/repair protein RecA [K03553]
- AV940_00070: DNA polymerase I [K02335; EC 2.7.7.7]
- AV940_08610: Holliday junction ATP-dependent DNA helicase RuvA [K03550]
- ruvB (AV940_08605): ATP-dependent DNA helicase RuvB [K03551; EC 5.6.2.4]
- AV940_08615: crossover junction endodeoxyribonuclease RuvC [K01159; EC 3.1.21.10]
- AV940_00855: ATP-dependent DNA helicase RecG [K03655; EC 5.6.2.4]
- AV940_11230: exodeoxyribonuclease V subunit beta [K03582; EC 3.1.11.5]
- AV940_11235: exodeoxyribonuclease V subunit gamma [K03583; EC 3.1.11.5]
- AV940_11225: exodeoxyribonuclease V subunit alpha [K03581; EC 3.1.11.5]
- dnaE (AV940_04955): DNA polymerase III subunit alpha [K02337; EC 2.7.7.7]
- AV940_00010: DNA polymerase III subunit beta [K02338; EC 2.7.7.7]
- AV940_12645: hypothetical protein [K02343; EC 2.7.7.7]
- AV940_06415: DNA polymerase III subunit delta [K02340; EC 2.7.7.7]
- AV940_06825: DNA polymerase III subunit delta [K02341; EC 2.7.7.7]
- AV940_18860: DNA polymerase III subunit epsilon [K02342; EC 2.7.7.7]
- AV940_07020: DNA polymerase III subunit epsilon [K02342; EC 2.7.7.7]
- AV940_17000: DNA polymerase III subunit epsilon [K02342; EC 2.7.7.7]
- AV940_15855: DNA polymerase III subunit chi [K02339; EC 2.7.7.7]
- AV940_17540: primosomal protein N' [K04066; EC 5.6.2.4]
- AV940_19620: flavodoxin [K02317]
